Galactose metabolism - Methylophilus medardicus
KEGG pathway mmec00052
Organism: Methylophilus medardicus (Prokaryotes > Bacteria > Betaproteobacteria > Methylophilus)
Projected from a reference pathway through KEGG orthologs, so not all of it need apply to this organism.
Only part of this genome's gene assignments is listed here.
Class: Metabolism > Carbohydrate metabolism

## Reactions
UDP-alpha-D-galactose <=> UDP-glucose. UDP-glucose <=> UDP-alpha-D-galactose (R00291, EC 5.1.3.2). Catalysed by UDP-glucose 4-epimerase: galE (FIU01_06445).
alpha-D-Glucose <=> alpha-D-Glucose 6-phosphate. ATP + alpha-D-Glucose <=> ADP + alpha-D-Glucose 6-phosphate (R01786, EC 2.7.1.2). Catalysed by glucokinase: FIU01_05685.
D-Glucose 1-phosphate <=> UDP-glucose. UTP + D-Glucose 1-phosphate <=> Diphosphate + UDP-glucose (R00289, EC 2.7.7.9). Catalysed by UTP--glucose-1-phosphate uridylyltransferase: galU (FIU01_05090).
